TMOD2: predicted functional interactions
Reactome functional interaction network. Organism: Homo sapiens.

TMOD2 has a predicted functional interaction (classifier score) with APP (0.91), LMOD1 (0.92), LMOD2 (0.90), TMOD3 (0.91).